phosphatidate biosynthesis (yeast)

Organism: Rosa multiflora
Source: RmultifloraCyc enzyme list, placed on PMN pathways by enzyme name (computationally predicted pathway/genome database)

Reaction steps:
1. glycerone phosphate + oleoyl-CoA => 1-oleoyl-2-lyso-glycerone phosphate + coenzyme A (EC 2.3.1.42; RXN-15044)
   no enzyme is linked to this step in the database
2. 1-oleoyl-2-lyso-glycerone phosphate + NADPH + H+ => 1-oleoyl-sn-glycerol 3-phosphate + NADP+ (EC 1.1.1.101; RXN-15046)
   enzyme: 1-acyl dihydroxyacetone phosphate reductase, encoded by RMU_SSC0000197.1_G000085
   follows step 4
3. 1-oleoyl-sn-glycerol 3-phosphate + oleoyl-CoA => bisoleoyl phosphatidate + coenzyme A (EC 2.3.1.51; RXN-15043)
   no enzyme is linked to this step in the database
   follows step 4
4. sn-glycerol 3-phosphate + oleoyl-CoA => 1-oleoyl-sn-glycerol 3-phosphate + coenzyme A (EC 2.3.1.15; RXN-15045)
   no enzyme is linked to this step in the database
   follows step 5
5. glycerone phosphate + NADH + H+ => sn-glycerol 3-phosphate + NAD+ (EC 1.1.1.8; 1.1.1.8-RXN)
   enzyme: Glycerol-3-phosphate dehydrogenase, encoded by RMU_SC0005725.1_G000012
   enzyme: glycerol 3-phosphate dehydrogenase, encoded by RMU_SC0000555.1_G000014, RMU_SC0020387.1_G000001, RMU_SC0001543.1_G000006, RMU_SC0030753.1_G000001, RMU_SC0001755.1_G000006, RMU_SC0031421.1_G000001, RMU_SC0032499.1_G000002, RMU_SC0035319.1_G000002, RMU_SC0039763.1_G000002, RMU_SC0002538.1_G000016, RMU_SC0003503.1_G000006

Genes (13): RMU_SSC0000197.1_G000085, RMU_SC0005725.1_G000012, RMU_SC0000555.1_G000014, RMU_SC0020387.1_G000001, RMU_SC0001543.1_G000006, RMU_SC0030753.1_G000001, RMU_SC0001755.1_G000006, RMU_SC0031421.1_G000001, RMU_SC0032499.1_G000002, RMU_SC0035319.1_G000002, RMU_SC0039763.1_G000002, RMU_SC0002538.1_G000016, RMU_SC0003503.1_G000006

Identifier: PWY-7411
Pathway class: Phospholipid Biosynthesis
Linked pathways: glycerone phosphate -> glycolysis; bisoleoyl phosphatidate -> phospholipid remodeling (phosphatidate) -> diacylglycerol and triacylglycerol biosynthesis -> CDP-diacylglycerol biosynthesis I
Evidence in the reference record: experimental
References: PMID 22910056, 21275641, 9370313, 10617610, 11544256, 1499720, 19150427, 2542283, 9401016, 10049376, 20332534, 16135509, 16267052, 20016004, 8408076, 1767529, 22090344

Summary (from the reference record of this pathway):
Phosphatidate (PA) is a central metabolite for the biosynthesis of triacylglycerols and major phospholipids such as phosphatidylcholine (PC), phosphatidylethanolamine (PE), phosphatidylserine (PS) and phosphatidylinositol (PI), the latter being synthesized through the metabolization of PA via the CDP-diacylglycerol pathway (see CDP-diacylglycerol biosynthesis I) [PMID 20332534]. Phosphatidate is known to be synthesized in yeast [PMID 10049376, 9401016] and mammals [PMID 9370313] by two pathways, one pathway takes the route via sn-glycerol 3-phosphate (G3P) (see phosphatidate biosynthesis II (the glycerol-3-phosphate pathway)) and the other pathway produces phosphatidate through glycerone phosphate (DHAP) (see phosphatidate biosynthesis I (the dihydroxyacetone pathway)). 

The impact of phosphatidate on the regulation of phospholipid biosynthesis has been under investigation for some time. It could be demonstrated that the transcriptional regulation of gene expression in Saccharomyces cerevisiae is subject to the content of phosphatidate in the cell which controls the biochemistry of enzymes active in the synthesis of phospholipids [PMID 21275641]. The formation of diacylglycerol (DAG), a precursor for triacylglycerol (TAG) and phospholipid biosynthesis, is catalyzed both by the triacylglycerol lipase TGL4 [PMID 16135509] and phosphatidate phosphatase PAH1 [PMID 2542283], the former catalyzing the degradation of TAG and the latter forming DAG by dephosphorylation of phosphatidate (PA). Both enzymes are regulated in their activity through a cyclin-dependent kinase (CDK1/CDC28) which phosphorylates both enzymes resulting in the activation of TGL4 and inactivation of PAH1 indicating their control of the flux in the DAG/TAG pathway, the gateway to phospholipids synthesis [PMID 19150427, 22910056]. 

In the G3P pathway glycerone phosphate is reduced to sn-glycerol 3-phosphate which is catalyzed by the NAD-dependent glycerol-3-phosphate dehydrogenase encoded in yeast by GPD1 [PMID 1499720]. Glycerol-3-phosphate is then the substrate for the two enzymes expressing dual glycerol-3-phosphate O-acyltransferase/dihydroxyacetone phosphate acyltransferase activity, i.e. SCT1p and GPT2p [PMID 11544256] which results in the formation of an lyso-phosphatidate. In the DHAP branch the latter enzymes also catalyze the esterification of glycerone phosphate with a fatty acid forming a lyso-glycerone phosphate which is subsequently reduced by the 1-acyl dihydroxyacetone phosphate reductase encoded by AYR1 [PMID 10617610] yielding the corresponding lyso-phosphatidate. In the last step of the pathway lyso-phosphatidate undergoes another acylation which forms the key product for phospholipid biosynthesis, i.e. phosphatidate. Because of the central metabolic position of phosphatidate it is not unexpected that many of the lyso-phospholipid acyltransferases accept lyso-phosphatidate, e.g. 1-oleoyl-sn-glycerol 3-phosphate as substrate and re-esterify it to the corresponding phosphatidate molecular species, e.g. bisoleoyl phosphatidate with varying efficiency. Besides the triacylglycerol lipases TGL4p [PMID 16135509, 16267052, 20332534] and TGL5p [PMID 16135509, 20016004] which also demonstrated oleoyl-CoA:lysophosphatidate acyltransferase (LPAT) activity the major LPATs in Saccharomyces cerevisiae are SLC1p [PMID 8408076, 1767529] and LOA1p [PMID 22090344] which have both a dual location at the endoplasmatic reticulum and lipid droplets in the yeast cell.
